# Vancomycin resistance - Borreliella afzelii Tom3107
KEGG pathway baft01502
Organism: Borreliella afzelii Tom3107 (Prokaryotes > Bacteria > Spirochaetota > Borreliella)
The steps and any description are KEGG's general ones. This genome's genes are matched to them by orthology.
Class: Human Diseases > Drug resistance: antimicrobial

[Genes]
* P612_00980: D-alanyl-alanine synthetase [K01921; EC 6.3.2.4]
* P612_00785: alanine racemase [K01775; EC 5.1.1.1]
* P612_01525: UDP-N-acetylmuramoyl-tripeptide--D-alanyl-D-alanine ligase [K01929; EC 6.3.2.10]
* P612_01520: phospho-N-acetylmuramoyl-pentapeptide-transferase [K01000; EC 2.7.8.13]
* P612_03950: UDP-diphospho-muramoylpentapeptide beta-N-acetylglucosaminyltransferase [K02563; EC 2.4.1.227]
* P612_02980: D-alanyl-D-alanine carboxypeptidase [K07260; EC 3.4.17.14]
